mycobacterial sulfolipid biosynthesis in Paragemmobacter aquarius
Subsystem of Gemmobacter-aquarius (paromita98/RECONSTRUCTION-OF-GENOME-SCALE-METABOLIC-MODEL), a genome-scale metabolic model of Paragemmobacter aquarius. It holds 6 reactions and 2 genes.

1. Dodecanoyl-[acyl-carrier-protein] hydrolase, EC 3.1.2.21
   H2O + Dodecanoyl-ACP => H+ + ACP + ddca  (cytosol)
   Genes: NZ_CP028918_1_1860083_1857885 or NZ_CP028918_1_3041601_3039541

2. fatty-acyl-ACP hydrolase, EC 3.1.2.14
   H2O + Decanoyl-ACP => H+ + ACP + Decanoate  (cytosol)

3. fatty-acyl-ACP hydrolase, EC 3.1.2.14
   H2O + Myristoyl-ACP => H+ + ACP + Myristic acid  (cytosol)

4. fatty-acyl-ACP hydrolase, EC 3.1.2.14
   H2O + Octanoyl-ACP => H+ + ACP + octanoate  (cytosol)

5. fatty-acyl-ACP hydrolase, EC 3.1.2.14
   H2O + Octadecanoyl-ACP => H+ + ACP + ocdca  (cytosol)

6. RXN-9548, EC 3.1.2.14
   H2O + Stearoyl-[acyl-carrier protein] => H+ + ACP + ocdca  (cytosol)

Genes: NZ_CP028918_1_1860083_1857885, NZ_CP028918_1_3041601_3039541